1-deoxy-D-xylulose 5-phosphate biosynthesis in Gracilibacillus kekensis

Class: Metabolic intermediate biosynthesis. Proteins placed by automatic annotation (unreviewed entries).

Sub-pathway: 1-deoxy-D-xylulose 5-phosphate from D-glyceraldehyde 3-phosphate and pyruvate
Step 1 of 1: 1-deoxy-D-xylulose-5-phosphate synthase (EC 2.2.1.7). Genes: dxs (SAMN05216179_2057, A0A1M7P7E6)
  D-glyceraldehyde 3-phosphate + pyruvate + H(+) = 1-deoxy-D-xylulose 5-phosphate + CO2 [RHEA:12605]
